Gluconeogenesis in Desulfovibrio ferrophilus

Class: Carbohydrate biosynthesis. Proteins placed by automatic annotation (unreviewed entries).

Member: pyruvate, water dikinase (EC 2.7.9.2). Genes: DFE_1094 (A0A2Z6AX77), DFE_1430 (A0A2Z6AYC0), DFE_2349 (A0A2Z6B0U2), DFE_3103 (A0A2Z6B2T7)
  pyruvate + ATP + H2O = phosphoenolpyruvate + AMP + phosphate + 2 H(+) [RHEA:11364]
Member: glucose-6-phosphate isomerase (EC 5.3.1.9). Genes: pgi (DFE_3323, A0A2Z6B3F5)
  alpha-D-glucose 6-phosphate = beta-D-fructose 6-phosphate [RHEA:11816]
Member: triose-phosphate isomerase (EC 5.3.1.1). Genes: tpiA (DFE_0924, A0A2Z6AWQ8)
  D-glyceraldehyde 3-phosphate = dihydroxyacetone phosphate [RHEA:18585]
